Organism: Cardamine hirsuta
Source: MapMan bin assignment (PLAZA 5.0)

Genes assigned to this bin (5):
CARHR069330 CARHR069340 CARHR147400 CARHR203800 CARHR204430

MapMan bin: RNA processing > pre-mRNA splicing > spliceosome assembly and disassembly > Intron-Lariat Spliceosome (ILS) complex > component ILP1
Identifier: 16.2.7.3.1
Parent bin: RNA processing > pre-mRNA splicing > spliceosome assembly and disassembly > Intron-Lariat Spliceosome (ILS) complex
